Organism: Lactuca sativa
Source: MapMan bin assignment (PLAZA 5.0)

Genes assigned to this bin (3):
- Lsat_1_v5_gn_1_5820
- Lsat_1_v5_gn_1_88101
- Lsat_1_v5_gn_4_147760

MapMan bin: Photosynthesis > photophosphorylation > photosystem I > PS-I complex > apoprotein component PsaB
Identifier: 1.1.4.2.2
Parent bin: Photosynthesis > photophosphorylation > photosystem I > PS-I complex
